Organism: Physcomitrium patens
Source: MapMan bin assignment (PLAZA 5.0)

Genes assigned to this bin (2):
- LOC112282557 (uncharacterized LOC112282557)
- LOC112283500 (uncharacterized LOC112283500)

MapMan bin: Protein biosynthesis > organelle machinery > plastidial ribosome > large ribosomal subunit proteome > component psRPL28
Identifier: 17.7.2.1.24
Parent bin: Protein biosynthesis > organelle machinery > plastidial ribosome > large ribosomal subunit proteome
